Gut microbiome atlas model msp_0767: Drug metabolism - other enzymes
Organism: unclassified Tyzzerella (metagenomic species pangenome msp_0767)
10 reactions.
The model file names no subsystems; reactions are grouped by the subsystem or pathway that their identifiers have in BiGG, VMH, KEGG or MetaCyc, so a group may be only a fragment of its pathway.

reaction | equation | compartment | EC | gene rule | PMID
rxn11749: 5'-deoxy-5-fluorocytidine aminohydrolase | NH3 + Doxifluridine → H2O + H+ + 5'-Deoxy-5-fluorocytidine | cytosol | 3.5.4.5 | - | -
rxn11755: 5,6-dihydro-5-fluorouracil amidohydrolase | H2O + 5-Fluorodihydrouracil → H+ + 2-Fluoro-3-ureidopropionic acid | cytosol | 3.5.2.2 | - | -
rxn11759: 5-fluorouridine monophosphate:diphosphate | PRPP + 5-FU → PPi + 5-Fluorouridine monophosphate | cytosol | 2.4.2.10 | - | -
rxn11760: ATP:5-fluorouridine 5'-phosphotransferase | ATP + 5-Fluorouridine ⇌ ADP + 5-Fluorouridine monophosphate | cytosol | 2.7.1.48 | - | -
rxn11765: 6-thioinosine 5'-monophosphate:diphosphate | PRPP + Mercaptopurine ⇌ PPi + 6-Thioinosine 5'-monophosphate | cytosol | 2.4.2.8 | - | -
rxn11768: 6-thioinosine 5'-monophosphate:NAD+ oxidoreductase | H2O + NAD + 6-Thioinosine 5'-monophosphate ⇌ NADH + H+ + 6-Thioxanthine 5'-monophosphate | cytosol | 1.1.1.205 | - | -
rxn11766: 6-methylthiopurine 5'-monophosphate ribonucleotide:diphosphate | PRPP + 6-Methylmercaptopurine → PPi + 6-Methylthioinosine-5'-monophosphate | cytosol | 2.4.2.8 | - | -
rxn11773: 6-thioguanosine monophosphate:diphosphate | PRPP + Thioguanine ⇌ PPi + 6-Thioguanosine monophosphate | cytosol | 2.4.2.8 | - | -
rxn11772: 6-thioxanthine 5'-monophosphate:L-glutamine amido-ligase | PPi + AMP + L-Glutamate + H+ + 6-Thioguanosine monophosphate → H2O + ATP + L-Glutamine + 6-Thioxanthine 5'-monophosphate | cytosol | 6.3.5.2 | - | -
rxn11788: SN38 glucuronide glucuronosohydrolase | H2O + SN-38G → Glucuronate + SN-38 | cytosol | 3.2.1.31 | - | -